Vesicle trafficking > multi-pathway trafficking regulation > vesicle tethering > RAB-GTPase membrane association > RAB-GTPase geranylgeranyltransferase (RGT) complex > subunit beta
Spirodela polyrhiza, MapMan bin assignment (MapMan store resource 545)

Identifier: 22.5.2.4.1.2
Parent bin: Vesicle trafficking > multi-pathway trafficking regulation > vesicle tethering > RAB-GTPase membrane association > RAB-GTPase geranylgeranyltransferase (RGT) complex

Genes assigned to this bin (1):
- spipo0g0001500
